Glycogen biosynthesis in Pseudomonas reinekei

Class: Glycan biosynthesis. Proteins placed by automatic annotation (unreviewed entries).

Member: starch synthase (EC 2.4.1.21). Genes: glgA (BVK86_03400, A0A1H0UDJ9)
  [(1->4)-alpha-D-glucosyl](n) + ADP-alpha-D-glucose = [(1->4)-alpha-D-glucosyl](n+1) + ADP + H(+) [RHEA:18189]
Other members. Genes: glgB (BVK86_03450, A0A1H0UCM4)
